A pathway in Equus caballus.

Interactions:
- (Ofatumumab, Ocrelizumab, Rituximab) inhibits MS4A1
- Interferon-beta inhibits ITGA4:ITGB1 complex
- Tolebrutinib inhibits BTK
- Alemtuzumab inhibits CD52
- (Cladribine, Teriflunomide) inhibits cell
- cell leads to cell (dashed line)
- (Evobrutinib, Tolebrutinib) inhibits BTK
- Glatiramer acetate leads to cell
- cell binds cell
- Natalizumab inhibits ITGA4
- cell is converted to cell
- Siponimod inhibits (S1PR1, S1PR5)
- (Dimethyl fumarate, Diroximel fumarate) inhibits ITGA4:ITGB1 complex
- Fingolimod inhibits S1PR1
- Fingolimod inhibits S1PR3
- Fingolimod inhibits S1PR4
- Fingolimod inhibits S1PR5
- cell leads to cell
- (Tolebrutinib, Cladribine) inhibits cell
- Siponimod inhibits S1PR1
- Siponimod inhibits S1PR5
- Ozanimod inhibits S1PR1
- Ozanimod inhibits S1PR5
- Interferon-beta inhibits cell
- Ponesimod inhibits S1PR1

Genes and proteins (9): MS4A1, S1PR1, CD52, ITGA4, ITGB1, S1PR3, S1PR5, S1PR4, BTK

Metabolites: Cladribine (DrugBank DB00242), Teriflunomide (DrugBank DB08880), Interferon-beta (DrugBank DB14999), Alemtuzumab (DrugBank DB00087), Evobrutinib (DrugBank DB15170), Tolebrutinib (DrugBank DB18715), Ofatumumab (DrugBank DB06650), Ocrelizumab (DrugBank DB11988), Rituximab (DrugBank DB00073), Dimethyl fumarate (DrugBank DB08908), Fingolimod (DrugBank DB08868), Siponimod (DrugBank DB12371), Ozanimod (DrugBank DB12612), Ponesimod (DrugBank DB12016), Glatiramer acetate (DrugBank DB05259), Natalizumab (DrugBank DB00108), Diroximel fumarate (DrugBank DB14783)

Pathway name: Multiple sclerosis mechanism and therapies
Organism: Equus caballus. WikiPathways WP5540.
This pathway was inferred from Homo sapiens pathway WP5540.gpml (WP5540_r140897) with a 100.0% conversion rate.
Classified as: lymphocyte; T-helper 17 cell; multiple sclerosis; T-helper 1 cell; CD8-positive, alpha-beta T cell; T cell; professional antigen presenting cell; oligodendrocyte; B cell; neuron; macrophage

This diagram shows the immunopathogenesis of multiple sclerosis (MS) and therapeutic targets.  Available therapies for MS act through a range of mechanisms, including pleiotropic effects, immune cell depletion, inhibition of proliferation, and blockade of cell migration.  These intervene at various stages of the inflammatory process. 

Treatments exert their effects across the peripheral immune system, the blood–brain barrier, and within the central nervous system (CNS) itself.

Inspired by Figure 1 in Bierhansl et al. (2022).

Diagram labels: Periphery; Circulation; Blood-brain barrier; Central nervous system; Neo-follicles; Neuron; B cell; Lymph node; APC; Oligodendrocyte; T cell; Macrophage; Block egress from lymph node; Lymphocyte
References:
- Bierhansl L et al. (2022) Thinking outside the box: non-canonical targets in multiple sclerosis. Nat Rev Drug Discov. PMID 35668103